11 > 5 > 1 > 2 > 4 > 1
Solanum tuberosum, MapMan bin assignment (Mercator4 v7, UniTato)

Identifier: 11.5.1.2.4.1
Parent bin: 11 > 5 > 1 > 2 > 4

Genes assigned to this bin (3):
- Soltu.DM.02G006560
- Soltu.DM.04G000230
- Soltu.DM.10G030090
